Pathway: Aminoacyl-tRNA biosynthesis - Mycolicibacterium gadium
KEGG pathway mgad00970
Organism: Mycolicibacterium gadium (Prokaryotes > Bacteria > Actinomycetota > Mycolicibacterium)
Derived from the reference map by orthology, which does not show that the pathway is active here.
Class: Genetic Information Processing > Translation

Reactions:
* L-Tyrosine => L-Tyrosyl-tRNA(Tyr). ATP + L-Tyrosine + tRNA(Tyr) <=> AMP + Diphosphate + L-Tyrosyl-tRNA(Tyr) (R02918, EC 6.1.1.1). Catalysed by tyrosyl-tRNA synthetase: tyrS (MGAD_06010).
* L-Alanine => L-Alanyl-tRNA. ATP + L-Alanine + tRNA(Ala) <=> AMP + Diphosphate + L-Alanyl-tRNA (R03038, EC 6.1.1.7). Catalysed by alanyl-tRNA synthetase: alaS (MGAD_12980).
* L-Arginine => L-Arginyl-tRNA(Arg). ATP + L-Arginine + tRNA(Arg) <=> AMP + Diphosphate + L-Arginyl-tRNA(Arg) (R03646, EC 6.1.1.19). Catalysed by arginyl-tRNA synthetase: argS (MGAD_55260).
* L-Asparaginyl-tRNA(Asn) => L-Aspartyl-tRNA(Asn). L-Asparaginyl-tRNA(Asn) + L-Glutamate + Orthophosphate + ADP <=> L-Aspartyl-tRNA(Asn) + L-Glutamine + ATP + H2O (R04212, EC 6.3.5.6). Catalysed by aspartyl-tRNA(Asn)/glutamyl-tRNA(Gln) amidotransferase subunit A: gatA (MGAD_18500); aspartyl-tRNA(Asn)/glutamyl-tRNA(Gln) amidotransferase subunit B: gatB (MGAD_18480); aspartyl-tRNA(Asn)/glutamyl-tRNA(Gln) amidotransferase subunit C: gatC (MGAD_18510).
* L-Cysteine => L-Cysteinyl-tRNA(Cys). ATP + L-Cysteine + tRNA(Cys) <=> AMP + Diphosphate + L-Cysteinyl-tRNA(Cys) (R03650, EC 6.1.1.16). Catalysed by cysteinyl-tRNA synthetase: cysS (MGAD_37900).
* Glutaminyl-tRNA => L-Glutamyl-tRNA(Gln). Glutaminyl-tRNA + L-Glutamate + Orthophosphate + ADP <=> L-Glutamyl-tRNA(Gln) + L-Glutamine + ATP + H2O (R03905, EC 6.3.5.7). Catalysed by aspartyl-tRNA(Asn)/glutamyl-tRNA(Gln) amidotransferase subunit A: gatA; aspartyl-tRNA(Asn)/glutamyl-tRNA(Gln) amidotransferase subunit B: gatB; aspartyl-tRNA(Asn)/glutamyl-tRNA(Gln) amidotransferase subunit C: gatC.
* Glycine => Glycyl-tRNA(Gly). ATP + Glycine + tRNA(Gly) <=> AMP + Diphosphate + Glycyl-tRNA(Gly) (R03654, EC 6.1.1.14). Catalysed by glycyl-tRNA synthetase: glyS (MGAD_01830).
* L-Histidine => L-Histidyl-tRNA(His). ATP + L-Histidine + tRNA(His) <=> AMP + Diphosphate + L-Histidyl-tRNA(His) (R03655, EC 6.1.1.21). Catalysed by histidyl-tRNA synthetase: hisS (MGAD_13540).
* L-Isoleucine => L-Isoleucyl-tRNA(Ile). ATP + L-Isoleucine + tRNA(Ile) <=> AMP + Diphosphate + L-Isoleucyl-tRNA(Ile) (R03656, EC 6.1.1.5). Catalysed by isoleucyl-tRNA synthetase: ileS (MGAD_11530).
* L-Leucine => L-Leucyl-tRNA. ATP + L-Leucine + tRNA(Leu) <=> AMP + Diphosphate + L-Leucyl-tRNA (R03657, EC 6.1.1.4). Catalysed by leucyl-tRNA synthetase: leuS (MGAD_42660).
* L-Lysine => L-Lysyl-tRNA. ATP + L-Lysine + tRNA(Lys) <=> AMP + Diphosphate + L-Lysyl-tRNA (R03658, EC 6.1.1.6). Catalysed by lysyl-tRNA synthetase, class II: lysX (MGAD_05680), lysS (MGAD_38110).
* L-Methionine => L-Methionyl-tRNA. ATP + L-Methionine + tRNA(Met) <=> AMP + Diphosphate + L-Methionyl-tRNA (R03659, EC 6.1.1.10). Catalysed by methionyl-tRNA synthetase: metG (MGAD_31260).
* L-Methionyl-tRNA + 10-Formyltetrahydrofolate <=> Tetrahydrofolate + N-Formylmethionyl-tRNA (R03940, EC 2.1.2.9). Catalysed by methionyl-tRNA formyltransferase: fmt (MGAD_12430).
* L-Phenylalanine => L-Phenylalanyl-tRNA(Phe). ATP + L-Phenylalanine + tRNA(Phe) <=> AMP + Diphosphate + L-Phenylalanyl-tRNA(Phe) (R03660, EC 6.1.1.20). Catalysed by phenylalanyl-tRNA synthetase alpha chain: pheS (MGAD_05800); phenylalanyl-tRNA synthetase beta chain: pheT (MGAD_05810).
* L-Proline => L-Prolyl-tRNA(Pro). ATP + L-Proline + tRNA(Pro) <=> AMP + Diphosphate + L-Prolyl-tRNA(Pro) (R03661, EC 6.1.1.15). Catalysed by prolyl-tRNA synthetase: proS_1 (MGAD_09280), proS_2 (MGAD_16190).
* L-Serine => L-Seryl-tRNA(Ser). ATP + L-Serine + tRNA(Ser) <=> AMP + Diphosphate + L-Seryl-tRNA(Ser) (R03662, EC 6.1.1.11). Catalysed by seryl-tRNA synthetase: serS (MGAD_40800).
* L-Threonine => L-Threonyl-tRNA(Thr). ATP + L-Threonine + tRNA(Thr) <=> AMP + Diphosphate + L-Threonyl-tRNA(Thr) (R03663, EC 6.1.1.3). Catalysed by threonyl-tRNA synthetase: thrS (MGAD_13960).
* L-Tryptophan => L-Tryptophanyl-tRNA(Trp). ATP + L-Tryptophan + tRNA(Trp) <=> AMP + Diphosphate + L-Tryptophanyl-tRNA(Trp) (R03664, EC 6.1.1.2). Catalysed by tryptophanyl-tRNA synthetase: trpS (MGAD_26120).
* L-Valine => L-Valyl-tRNA(Val). ATP + L-Valine + tRNA(Val) <=> AMP + Diphosphate + L-Valyl-tRNA(Val) (R03665, EC 6.1.1.9). Catalysed by valyl-tRNA synthetase: valS (MGAD_00580).
* L-Aspartate => L-Aspartyl-tRNA(Asp). tRNA(Asp) + L-Aspartate + ATP <=> L-Aspartyl-tRNA(Asp) + Diphosphate + AMP (R05577, EC 6.1.1.12). Catalysed by aspartyl-tRNA synthetase: aspS (MGAD_13180).
* L-Glutamate => L-Glutamyl-tRNA(Glu). tRNA(Glu) + L-Glutamate + ATP <=> L-Glutamyl-tRNA(Glu) + Diphosphate + AMP (R05578, EC 6.1.1.17). Catalysed by glutamyl-tRNA synthetase: gltX_1 (MGAD_18250), gltX_2 (MGAD_39710).
* L-Serine => L-Seryl-tRNA(Sec). ATP + L-Serine + tRNA(Sec) <=> AMP + Diphosphate + L-Seryl-tRNA(Sec) (R08218, EC 6.1.1.11). Catalysed by seryl-tRNA synthetase: serS.

Other genes on the map:
* MGAD_t00210: tRNA-Ala [K14218]
* MGAD_t00140: tRNA-Ala [K14218]
* MGAD_t00350: tRNA-Ala [K14218]
* MGAD_t00400: tRNA-Arg [K14219]
* MGAD_t00220: tRNA-Arg [K14219]
* MGAD_t00310: tRNA-Arg [K14219]
* MGAD_t00450: tRNA-Arg [K14219]
* MGAD_t00010: tRNA-Asn [K14220]
* MGAD_t00240: tRNA-Asp [K14221]
* MGAD_t00100: tRNA-Cys [K14222]
* MGAD_t00050: tRNA-Cys [K14222]
* MGAD_t00130: tRNA-Gln [K14223]
* MGAD_t00200: tRNA-Gln [K14223]
* MGAD_t00250: tRNA-Glu [K14224]
* MGAD_t00120: tRNA-Glu [K14224]
* MGAD_t00370: tRNA-Gly [K14225]
* MGAD_t00460: tRNA-Gly [K14225]
* MGAD_t00090: tRNA-Gly [K14225]
* MGAD_t00440: tRNA-His [K14226]
* MGAD_t00360: tRNA-Ile [K14227]
* MGAD_t00070: tRNA-Leu [K14228]
* MGAD_t00040: tRNA-Leu [K14228]
* MGAD_t00340: tRNA-Leu [K14228]
* MGAD_t00410: tRNA-Leu [K14228]
* MGAD_t00190: tRNA-Leu [K14228]
* MGAD_t00430: tRNA-Lys [K14229]
* MGAD_t00260: tRNA-Lys [K14229]
* MGAD_t00020: tRNA-Met [K14230]
* MGAD_t00150: tRNA-Met [K14230]
* MGAD_t00170: tRNA-Met [K14230]
* MGAD_t00230: tRNA-Phe [K14231]
* MGAD_t00060: tRNA-Pro [K14232]
* MGAD_t00280: tRNA-Pro [K14232]
* MGAD_t00470: tRNA-Pro [K14232]
* MGAD_t00300: tRNA-Ser [K14233]
* MGAD_t00320: tRNA-Ser [K14233]
* MGAD_t00290: tRNA-Ser [K14233]
* MGAD_t00330: tRNA-Ser [K14233]
* MGAD_t00180: tRNA-Thr [K14234]
* MGAD_t00270: tRNA-Thr [K14234]
* MGAD_t00160: tRNA-Trp [K14235]
* MGAD_t00390: tRNA-Tyr [K14236]
* MGAD_t00080: tRNA-Val [K14237]
* MGAD_t00110: tRNA-Val [K14237]
* MGAD_t00030: tRNA-Val [K14237]
